Pathway: Integrated stress response (ISR) signaling pathway - Thermoanaerobacter wiegelii
KEGG pathway twi04156
Organism: Thermoanaerobacter wiegelii (Prokaryotes > Bacteria > Clostridia > Thermoanaerobacter)
The steps and any description are KEGG's general ones. This genome's genes are matched to them by orthology.
Class: Cellular Processes > Cell growth and death

Genes:
Thewi_R0052: tRNA-Met [K14230]
Thewi_R0061: tRNA-Met [K14230]
Thewi_R0071: tRNA-Met [K14230]
Thewi_R0072: tRNA-Met [K14230]
Thewi_1043: Chaperone protein dnaK [K04043]
Thewi_2000: Heat shock protein 70 [K04043]
Thewi_0664: chaperonin GroEL [K04077; EC 5.6.1.7]
